L-valine biosynthesis in Picrophilus oshimae DSM 9789

Class: Amino-acid biosynthesis. Proteins placed by automatic annotation (unreviewed entries).

Sub-pathway: L-valine from pyruvate
Step 1 of 4: acetolactate synthase (EC 2.2.1.6). Genes: SAMN02745355_1213 (A0A8G2L7R2)
  2 pyruvate + H(+) = (2S)-2-acetolactate + CO2 [RHEA:25249]
Step 3 of 4: dihydroxy-acid dehydratase (EC 4.2.1.9). Genes: ilvD (SAMN02745355_0825, A0A8G2FWS4)
  (2R)-2,3-dihydroxy-3-methylbutanoate = 3-methyl-2-oxobutanoate + H2O [RHEA:24809]
  (2R,3R)-2,3-dihydroxy-3-methylpentanoate = (S)-3-methyl-2-oxopentanoate + H2O [RHEA:27694]

Not placed at a step:
Other members. Genes: SAMN02745355_1211 (A0A8G2FXK0)
